# Lipoic acid metabolism - Parvibaculum lavamentivorans
KEGG pathway pla00785
Organism: Parvibaculum lavamentivorans (Prokaryotes > Bacteria > Alphaproteobacteria > Parvibaculum)
Derived from the reference map by orthology, which does not show that the pathway is active here.
Class: Metabolism > Metabolism of cofactors and vitamins

[Pyruvate oxidation, pyruvate => acetyl-CoA (module M00307, complete in this genome)]
1. Pyruvate + Thiamin diphosphate => 2-(alpha-Hydroxyethyl)thiamine diphosphate. Pyruvate + Thiamin diphosphate <=> 2-(alpha-Hydroxyethyl)thiamine diphosphate + CO2 (R00014, EC 1.2.4.1). Catalysed by pyruvate dehydrogenase E1 component subunit alpha: Plav_3141; pyruvate dehydrogenase E1 component subunit beta: Plav_3140.
2. 2-(alpha-Hydroxyethyl)thiamine diphosphate + Enzyme N6-(lipoyl)lysine <=> [Dihydrolipoyllysine-residue acetyltransferase] S-acetyldihydrolipoyllysine + Thiamin diphosphate (R03270, EC 1.2.4.1). Catalysed by pyruvate dehydrogenase E1 component subunit alpha: Plav_3141; pyruvate dehydrogenase E1 component subunit beta: Plav_3140.
3. [Dihydrolipoyllysine-residue acetyltransferase] S-acetyldihydrolipoyllysine => Acetyl-CoA + Enzyme N6-(dihydrolipoyl)lysine. Acetyl-CoA + Enzyme N6-(dihydrolipoyl)lysine <=> CoA + [Dihydrolipoyllysine-residue acetyltransferase] S-acetyldihydrolipoyllysine (R02569, EC 2.3.1.12). Catalysed by pyruvate dehydrogenase E2 component (dihydrolipoyllysine-residue acetyltransferase): Plav_3139.
  Alternative to steps 1-3: Pyruvate => Acetyl-CoA. Pyruvate + CoA + NAD+ <=> Acetyl-CoA + CO2 + NADH + H+ (R00209, EC 1.2.1.104). Catalysed by pyruvate dehydrogenase E1 component subunit alpha: Plav_3141; pyruvate dehydrogenase E1 component subunit beta: Plav_3140; dihydrolipoyl dehydrogenase: Plav_1456, Plav_3138; pyruvate dehydrogenase E2 component (dihydrolipoyllysine-residue acetyltransferase): Plav_3139.
4. Enzyme N6-(dihydrolipoyl)lysine <=> Enzyme N6-(lipoyl)lysine. Enzyme N6-(dihydrolipoyl)lysine + NAD+ <=> Enzyme N6-(lipoyl)lysine + NADH + H+ (R07618, EC 1.8.1.4). Catalysed by dihydrolipoyl dehydrogenase: Plav_1456, Plav_3138.

[Lipoic acid biosynthesis, plants and bacteria, octanoyl-ACP => dihydrolipoyl-E2/H (module M00881, complete in this genome)]
1. Octanoyl-[acp] => [Lipoyl-carrier protein E2]-N6-octanoyl-L-lysine. Octanoyl-[acp] + Lipoyl-carrier protein E2 <=> [Lipoyl-carrier protein E2]-N6-octanoyl-L-lysine + Acyl-carrier protein (R12427, EC 2.3.1.181). Catalysed by lipoyl(octanoyl) transferase: Plav_2774.
2. [Lipoyl-carrier protein E2]-N6-octanoyl-L-lysine => Enzyme N6-(dihydrolipoyl)lysine. [Lipoyl-carrier protein E2]-N6-octanoyl-L-lysine + [Fe-S] cluster scaffold protein carrying a [4Fe-4S]2+ cluster + 2 S-Adenosyl-L-methionine + 2 Reduced [2Fe-2S] ferredoxin + 8 H+ <=> Enzyme N6-(dihydrolipoyl)lysine + [Fe-S] cluster scaffold protein + 2 Hydrogen sulfide + 4 Fe2+ + 2 L-Methionine + 2 5'-Deoxyadenosine + 2 Oxidized [2Fe-2S] ferredoxin (R12423, EC 2.8.1.8). Catalysed by lipoyl synthase: Plav_3136.
3. From the substrate of step 1: Octanoyl-[acp] => [Glycine cleavage system H]-N6-octanoyl-L-lysine. Octanoyl-[acp] + Glycine cleavage system H <=> [Glycine cleavage system H]-N6-octanoyl-L-lysine + Acyl-carrier protein (R12428, EC 2.3.1.181). Catalysed by lipoyl(octanoyl) transferase: Plav_2774.
4. [Glycine cleavage system H]-N6-octanoyl-L-lysine => Dihydrolipoylprotein. [Glycine cleavage system H]-N6-octanoyl-L-lysine + [Fe-S] cluster scaffold protein carrying a [4Fe-4S]2+ cluster + 2 S-Adenosyl-L-methionine + 2 Reduced [2Fe-2S] ferredoxin + 8 H+ <=> Dihydrolipoylprotein + [Fe-S] cluster scaffold protein + 2 Hydrogen sulfide + 4 Fe2+ + 2 L-Methionine + 2 5'-Deoxyadenosine + 2 Oxidized [2Fe-2S] ferredoxin (R12424, EC 2.8.1.8). Catalysed by lipoyl synthase: Plav_3136.

[Glycine cleavage system (module M00621, complete in this genome)]
1. Glycine + Lipoylprotein <=> [Protein]-S8-aminomethyldihydrolipoyllysine + CO2 (R03425, EC 1.4.4.2). Catalysed by glycine cleavage system P protein (glycine dehydrogenase) subunit 1: Plav_0690; glycine cleavage system P protein (glycine dehydrogenase) subunit 2: Plav_0691.
2. [Protein]-S8-aminomethyldihydrolipoyllysine + Tetrahydrofolate <=> Dihydrolipoylprotein + 5,10-Methylenetetrahydrofolate + Ammonia (R04125, EC 2.1.2.10). Catalysed by glycine cleavage system T protein (aminomethyltransferase): Plav_0688, Plav_0949.
3. Dihydrolipoylprotein <=> Lipoylprotein. Dihydrolipoylprotein + NAD+ <=> Lipoylprotein + NADH + H+ (R03815, EC 1.8.1.4). Catalysed by dihydrolipoyl dehydrogenase: Plav_1456, Plav_3138.
4. From the substrate of step 2: Glycine + Tetrahydrofolate => Ammonia + 5,10-Methylenetetrahydrofolate. Glycine + Tetrahydrofolate + NAD+ <=> 5,10-Methylenetetrahydrofolate + Ammonia + CO2 + NADH + H+ (R01221, EC 1.4.1.27). Catalysed by glycine cleavage system P protein (glycine dehydrogenase) subunit 1: Plav_0690; glycine cleavage system P protein (glycine dehydrogenase) subunit 2: Plav_0691; dihydrolipoyl dehydrogenase: Plav_1456, Plav_3138; glycine cleavage system T protein (aminomethyltransferase): Plav_0688, Plav_0949; glycine cleavage system H protein: Plav_0689.

[Further reactions]
  2-Oxoglutarate + Thiamin diphosphate => 3-Carboxy-1-hydroxypropyl-ThPP. 2-Oxoglutarate + Thiamin diphosphate <=> 3-Carboxy-1-hydroxypropyl-ThPP + CO2 (R00621, EC 1.2.4.2). Catalysed by 2-oxoglutarate dehydrogenase E1 component: Plav_1454.
  3-Carboxy-1-hydroxypropyl-ThPP + Enzyme N6-(lipoyl)lysine <=> [Dihydrolipoyllysine-residue succinyltransferase] S-succinyldihydrolipoyllysine + Thiamin diphosphate (R03316, EC 1.2.4.2). Catalysed by 2-oxoglutarate dehydrogenase E1 component: Plav_1454.
  [Dihydrolipoyllysine-residue succinyltransferase] S-glutaryldihydrolipoyllysine => Enzyme N6-(dihydrolipoyl)lysine + Glutaryl-CoA. Glutaryl-CoA + Enzyme N6-(dihydrolipoyl)lysine <=> CoA + [Dihydrolipoyllysine-residue succinyltransferase] S-glutaryldihydrolipoyllysine (R02571, EC 2.3.1.61). Catalysed by 2-oxoglutarate dehydrogenase E2 component (dihydrolipoamide succinyltransferase): Plav_1455.
  [Dihydrolipoyllysine-residue succinyltransferase] S-succinyldihydrolipoyllysine => Succinyl-CoA + Enzyme N6-(dihydrolipoyl)lysine. Succinyl-CoA + Enzyme N6-(dihydrolipoyl)lysine <=> CoA + [Dihydrolipoyllysine-residue succinyltransferase] S-succinyldihydrolipoyllysine (R02570, EC 2.3.1.61). Catalysed by 2-oxoglutarate dehydrogenase E2 component (dihydrolipoamide succinyltransferase): Plav_1455.

[Modules complete in this genome]
  Glycine cleavage system (M00621)
  Pyruvate oxidation, pyruvate => acetyl-CoA (M00307)
  Lipoic acid biosynthesis, plants and bacteria, octanoyl-ACP => dihydrolipoyl-E2/H (M00881)
